Nitrate reduction (assimilation) in Aurantimonas aggregata

Class: Nitrogen metabolism. Proteins placed by automatic annotation (unreviewed entries).

Other members. Genes: GTW51_22360 (A0A6L9MNG8)
